Organism: Homo sapiens
Evidence: text mining, prediction, high-throughput screens or automatic expansion of pathway diagrams; not curated as such by hand

Text-mined or predicted regulation:
Transcription factors without a cited paper, each regulates transcription of [this gene product]: GATA2, GATA3 [PAZAR, DoRothEA confidence D]

Intercellular roles and location: intracellular

Target: PAGE2
Identifier: Q7Z2X7
Protein name: P antigen family member 2